Organism: Oryza brachyantha
Source: MapMan bin assignment (PLAZA 5.0)

Genes assigned to this bin (1):
- LOC102706940 (serine/threonine-protein kinase TOR)

MapMan bin: Multi-process regulation > TOR (Target Of Rapamycin) signalling > TORC complex > phosphatidylinositol kinase component TOR
Identifier: 27.10.1.1
Parent bin: Multi-process regulation > TOR (Target Of Rapamycin) signalling > TORC complex
